Nitrate reduction (assimilation) in Brucella cytisi

Class: Nitrogen metabolism. Proteins placed by automatic annotation (unreviewed entries).

Other members. Genes: BLA27_26945 (A0A1J6HQE2)
